Organism: Volvox carteri. PlantSEED functional roles with their genes and reactions; genes were assigned by protein similarity to curated Arabidopsis enzymes.

Putative ubiquinol-cytochrome c reductase complex core protein I (subunit COR1)
  genes: Vocar20001314m, Vocar20001024m
  4 H+ [inside] + 2 Cytochrome c3+ [inside] + Ubiquinol-8 [inside] <=> 4 H+ [outside] + 2 Cytochrome c2+ [inside] + Ubiquinone-8 [inside]
Putative ubiquinol-cytochrome c reductase complex core protein II (subunit COR2)
  genes: Vocar20014031m
  4 H+ [inside] + 2 Cytochrome c3+ [inside] + Ubiquinol-8 [inside] <=> 4 H+ [outside] + 2 Cytochrome c2+ [inside] + Ubiquinone-8 [inside]
Ubiquinol--cytochrome c reductase, cytochrome B subunit (EC 1.10.2.2)
  genes: Vocar20015140m
  4 H+ [inside] + 2 Cytochrome c3+ [inside] + Ubiquinol-8 [inside] <=> 4 H+ [outside] + 2 Cytochrome c2+ [inside] + Ubiquinone-8 [inside]
Ubiquinol-cytochrome C reductase iron-sulfur subunit (EC 1.10.2.2)
  genes: Vocar20009253m
  4 H+ [inside] + 2 Cytochrome c3+ [inside] + Ubiquinol-8 [inside] <=> 4 H+ [outside] + 2 Cytochrome c2+ [inside] + Ubiquinone-8 [inside]
Ubiquinol-cytochrome c reductase complex subunit 6 (hinge protein)
  genes: Vocar20010466m
  4 H+ [inside] + 2 Cytochrome c3+ [inside] + Ubiquinol-8 [inside] <=> 4 H+ [outside] + 2 Cytochrome c2+ [inside] + Ubiquinone-8 [inside]
Ubiquinol-cytochrome c reductase complex subunit 7
  genes: Vocar20002888m
  4 H+ [inside] + 2 Cytochrome c3+ [inside] + Ubiquinol-8 [inside] <=> 4 H+ [outside] + 2 Cytochrome c2+ [inside] + Ubiquinone-8 [inside]
Ubiquinol-cytochrome c reductase complex subunit 8 (ubiquinone-binding protein QP-C)
  genes: Vocar20007661m
  4 H+ [inside] + 2 Cytochrome c3+ [inside] + Ubiquinol-8 [inside] <=> 4 H+ [outside] + 2 Cytochrome c2+ [inside] + Ubiquinone-8 [inside]
Ubiquinol-cytochrome c reductase complex subunit 9
  genes: Vocar20006073m
  4 H+ [inside] + 2 Cytochrome c3+ [inside] + Ubiquinol-8 [inside] <=> 4 H+ [outside] + 2 Cytochrome c2+ [inside] + Ubiquinone-8 [inside]
ubiquinol cytochrome C oxidoreductase, cytochrome C1 subunit
  genes: Vocar20006008m
  4 H+ [inside] + 2 Cytochrome c3+ [inside] + Ubiquinol-8 [inside] <=> 4 H+ [outside] + 2 Cytochrome c2+ [inside] + Ubiquinone-8 [inside]

PlantSEED subsystem: Respiratory complex III (cytochrome b-c1).
Class: Energy